Naphthalene degradation in Pseudomonas kurunegalensis
Subsystem of 485880.11 (emmamglass/ProbioticsAndWomensHealth), a genome-scale metabolic model of Pseudomonas kurunegalensis. It holds 3 reactions and 11 genes.
The model file names no subsystems; reactions are grouped by the subsystem or pathway that their identifiers have in BiGG, VMH, KEGG or MetaCyc, so a group may be only a fragment of its pathway.
The model names genes by KEGG entries, such as bxe:Bxe_C1266. These are probably homologs, not this organism's own genes.

- (2-Naphthyl)methanol + NAD <=> 2-Naphthaldehyde + NADH + H+ in the cytosol. Alcohol:Nad+ Oxidoreductase (EC 1.1.1.1), encoded by bxe:Bxe_C1266 or paej:H70737_30070 or ppx:T1E_1466 or bts:Btus_1061 or bmq:BMQ_0823 or carg:RSJ17_17045 or ppg:PputGB1_1170 or bul:BW21_1944 or reh:H16_B1699 or ppb:PPUBIRD1_2993.
- 1-Naphthalenemethanol + NAD <=> 1-Naphthaldehyde + NADH + H+ in the cytosol. 1-Hydroxymethylnaphthalene:Nad+ Oxidoreductase (EC 1.1.1.1), encoded by bxe:Bxe_C1266 or paej:H70737_30070 or ppx:T1E_1466 or bts:Btus_1061 or bmq:BMQ_0823 or carg:RSJ17_17045 or ppg:PputGB1_1170 or bul:BW21_1944 or reh:H16_B1699 or ppb:PPUBIRD1_2993.
- trans-O-Hydroxybenzylidenepyruvate => 2-Hydroxychromene-2-carboxylate in the cytosol. 2-hydroxy-2H-chromene-2-carboxylate-(3E)-4-(2-hydroxyphenyl)-2-oxobut-3-enoate isomerase (EC 5.3.99.-, 5.99.1.4), encoded by cid:P73_0352.

Genes: bxe:Bxe_C1266, paej:H70737_30070, ppx:T1E_1466, bts:Btus_1061, bmq:BMQ_0823, carg:RSJ17_17045, ppg:PputGB1_1170, bul:BW21_1944, reh:H16_B1699, ppb:PPUBIRD1_2993, cid:P73_0352